Type IV secretion system in Lacipirellula parvula PX69

Genome GCF_009177095.1 (Planctomycetota); 1 of 18 orthologous groups present.

- VirD4, Type IV secretion/DNA transfer system ATPase VirD4/TraG/TraD (COG3505): PLANPX_RS16525 (WP_152099797.1, 513 aa), PLANPX_RS17215 (WP_152099926.1, 331 aa)
Not found in this genome: VirB1 (COG6031), VirB2 (COG3838), VirB3 (COG3702), VirB4 (COG3451), VirB5 (COG6032), VirB6 (COG3704), VirB7 (COG6033), VirB8 (COG3736), VirB9 (COG3504), VirB10 (COG2948), VirB11 (COG0630), VirD2 (COG3843), VirJ (COG3946), TraF (COG4959), TrbD (COG5268), TrbF (COG3701), TrbL (COG3846)
